UMP biosynthesis via de novo pathway in Pseudideonella sakaiensis

Class: Pyrimidine metabolism. Proteins placed by automatic annotation (unreviewed entries).

Sub-pathway: (S)-dihydroorotate from bicarbonate
Step 1 of 3: carbamoyl-phosphate synthase (glutamine-hydrolyzing) (EC 6.3.5.5); glutaminase (EC 3.5.1.2). Genes: carA (ISF6_5120, A0A0K8NWA6)
  hydrogencarbonate + L-glutamine + 2 ATP + H2O = carbamoyl phosphate + L-glutamate + 2 ADP + phosphate + 2 H(+) [RHEA:18633]
  L-glutamine + H2O = L-glutamate + NH4(+) [RHEA:15889]
Step 1 of 3: carbamoyl-phosphate synthase (glutamine-hydrolyzing) (EC 6.3.5.5); carbamoyl-phosphate synthase (ammonia) (EC 6.3.4.16). Genes: carB (ISF6_5119, A0A0K8NXL8)
  hydrogencarbonate + L-glutamine + 2 ATP + H2O = carbamoyl phosphate + L-glutamate + 2 ADP + phosphate + 2 H(+) [RHEA:18633]
  hydrogencarbonate + NH4(+) + 2 ATP = carbamoyl phosphate + 2 ADP + phosphate + 2 H(+) [RHEA:18029]
Step 2 of 3: aspartate carbamoyltransferase (EC 2.1.3.2). Genes: pyrB (ISF6_2194, A0A0K8P1E0)
  carbamoyl phosphate + L-aspartate = N-carbamoyl-L-aspartate + phosphate + H(+) [RHEA:20013]
Step 3 of 3: dihydroorotase (EC 3.5.2.3). Genes: pyrC (ISF6_2940, A0A0K8P4J6), pyrC (ISF6_4832, A0A0K8P782)
  (S)-dihydroorotate + H2O = N-carbamoyl-L-aspartate + H(+) [RHEA:24296]

Sub-pathway: orotate from (S)-dihydroorotate (quinone route)
Step 1 of 1: dihydroorotate dehydrogenase (quinone) (EC 1.3.5.2). Genes: pyrD (ISF6_2880, A0A0K8P4E1)
  (S)-dihydroorotate + a quinone = orotate + a quinol [RHEA:30187]

Sub-pathway: UMP from orotate
Step 1 of 2: orotate phosphoribosyltransferase (EC 2.4.2.10). Genes: pyrE (ISF6_2255, A0A0K8P2L6)
  orotidine 5'-phosphate + diphosphate = orotate + 5-phospho-alpha-D-ribose 1-diphosphate [RHEA:10380]
Step 2 of 2: orotidine-5'-phosphate decarboxylase (EC 4.1.1.23). Genes: pyrF (ISF6_5168, A0A0K8P8V0)
  orotidine 5'-phosphate + H(+) = UMP + CO2 [RHEA:11596]
